L-lysine biosynthesis via DAP pathway in Mitsuokella jalaludinii

Class: Amino-acid biosynthesis. Proteins placed by automatic annotation (unreviewed entries).

Sub-pathway: (S)-tetrahydrodipicolinate from L-aspartate
Step 1 of 4: aspartate kinase (EC 2.7.2.4). Genes: lysC (ERS852385_01862, A0A174BDA2)
  L-aspartate + ATP = 4-phospho-L-aspartate + ADP [RHEA:23776]
Step 2 of 4: aspartate-semialdehyde dehydrogenase (EC 1.2.1.11). Genes: asd (ERS852385_00590, A0A173XDF6)
  L-aspartate 4-semialdehyde + phosphate + NADP(+) = 4-phospho-L-aspartate + NADPH + H(+) [RHEA:24284]
Step 3 of 4: 4-hydroxy-tetrahydrodipicolinate synthase (EC 4.3.3.7). Genes: dapA (ERS852385_00691, A0A173XR38)
  L-aspartate 4-semialdehyde + pyruvate = (2S,4S)-4-hydroxy-2,3,4,5-tetrahydrodipicolinate + H2O + H(+) [RHEA:34171]
Step 4 of 4: 4-hydroxy-tetrahydrodipicolinate reductase (EC 1.17.1.8). Genes: dapB (ERS852385_00589, A0A173XDC8)
  (S)-2,3,4,5-tetrahydrodipicolinate + NAD(+) + H2O = (2S,4S)-4-hydroxy-2,3,4,5-tetrahydrodipicolinate + NADH + H(+) [RHEA:35323]
  (S)-2,3,4,5-tetrahydrodipicolinate + NADP(+) + H2O = (2S,4S)-4-hydroxy-2,3,4,5-tetrahydrodipicolinate + NADPH + H(+) [RHEA:35331]

Sub-pathway: DL-2,6-diaminopimelate from (S)-tetrahydrodipicolinate
Step 1 of 1: diaminopimelate dehydrogenase (EC 1.4.1.16). Genes: ddh (ERS852385_01101, A0A173YX13)
  meso-2,6-diaminopimelate + NADP(+) + H2O = (S)-2-amino-6-oxoheptanedioate + NH4(+) + NADPH + H(+) [RHEA:13561]

Sub-pathway: LL-2,6-diaminopimelate from (S)-tetrahydrodipicolinate (aminotransferase route)
Step 1 of 1: LL-diaminopimelate aminotransferase (EC 2.6.1.83). Genes: dapL (ERS852385_01589, A0A174AGW3)
  (2S,6S)-2,6-diaminopimelate + 2-oxoglutarate = (S)-2,3,4,5-tetrahydrodipicolinate + L-glutamate + H2O + H(+) [RHEA:23988]

Sub-pathway: DL-2,6-diaminopimelate from LL-2,6-diaminopimelate
Step 1 of 1: diaminopimelate epimerase (EC 5.1.1.7). Genes: dapF (ERS852385_01149, A0A173Z4Z0)
  (2S,6S)-2,6-diaminopimelate = meso-2,6-diaminopimelate [RHEA:15393]
